KBase model GCF_000317025.1: Exchange and demand reactions
Organism: Pleurocapsa sp. PCC 7327
77 reactions.

Boundary reactions, extracellular space, leaves the system: Arsenate; Gly-Gln; CO2; Succinate; Fumarate; L-Arginine; Gly-Tyr; Gly-Phe; Glycine; Ornithine; Amylotriose; ala-L-asp-L; BET; Gly-Cys; ala-L-glu-L; Gly-Leu; L-Aspartate; Salicin; Sorbitol; Dulcose; L-Isoleucine; D-Mannose; Hg2+; gly-glu-L; D-Mannitol; Sucrose; met-L-ala-L; L-Lactate; Maltose; Ala-His; Ursin; Gly-Met; L-Leucine; Cys-Gly; Spermidine; Maltohexaose; ala-L-Thr-L; 4-Hydroxy-benzylalcohol; Ala-Gln; L-Valine; Cd2+; Arsenite; gly-pro-L; L-alanylglycine; Ala-Leu; BIOT; gly-asn-L; L-Glutamate; GLUM; gly-asp-L; Putrescine; Pb; N-Acetyl-D-glucosamine; Citrate; L-Proline; TRHL; D-Fructose.
Boundary reactions, extracellular space, both ways: Fe2+; Co2+; Zn2+; Mg; Cl-; Mn2+; fe3; D-Glucose; NH3; Na+; Phosphate; Ca2+; K+; O2; H+; H2O; Cu2+; Sulfate.
Boundary reactions, cytosol, leaves the system: glycogen(n-1); Biomass.